MapMan bin: Vesicle trafficking > endocytic trafficking
Species: Spirodela polyrhiza
Database: MapMan bin assignment (PLAZA 5.0)
Identifier: 22.4
Parent bin: Vesicle trafficking
Child terms with annotated genes: Vesicle trafficking > endocytic trafficking > ESCRT-mediated sorting (32); Vesicle trafficking > endocytic trafficking > Retromer-mediated protein recycling (9); Vesicle trafficking > endocytic trafficking > ubiquitylated cargo adaptation (10); Vesicle trafficking > endocytic trafficking > endocytic recycling (1); Vesicle trafficking > endocytic trafficking > clathrin-independent machinery (3)

Vesicle trafficking > endocytic trafficking > ESCRT-mediated sorting (32):
Spipo10G0012100 Spipo10G0027400 Spipo10G0050800 Spipo11G0054900 Spipo13G0006400 Spipo13G0049000 Spipo14G0013900 Spipo16G0025200 Spipo16G0045900 Spipo17G0033300 Spipo17G0048900 Spipo19G0035700 Spipo1G0012000 Spipo1G0029400 Spipo1G0068100 Spipo1G0075000 Spipo1G0117500 Spipo20G0016000 Spipo20G0033100 Spipo21G0029700 Spipo22G0020900 Spipo31G0004200 Spipo3G0011000 Spipo3G0098900 Spipo5G0037800
Spipo5G0046900 Spipo6G0043700 Spipo7G0023300 Spipo7G0028400 Spipo8G0015400 Spipo8G0070100 Spipo9G0035300

Vesicle trafficking > endocytic trafficking > Retromer-mediated protein recycling (9):
Spipo13G0003900, Spipo19G0031900, Spipo19G0036600, Spipo19G0038200, Spipo1G0099400, Spipo23G0042100, Spipo25G0000600, Spipo25G0017800, Spipo8G0067200

Vesicle trafficking > endocytic trafficking > ubiquitylated cargo adaptation (10):
- Spipo0G0070800
- Spipo11G0064300
- Spipo17G0044600
- Spipo1G0019900
- Spipo26G0003800
- Spipo3G0000400
- Spipo3G0026700
- Spipo4G0071500
- Spipo5G0066900
- Spipo8G0066500

Vesicle trafficking > endocytic trafficking > endocytic recycling (1):
- Spipo5G0028000

Vesicle trafficking > endocytic trafficking > clathrin-independent machinery (3):
- Spipo11G0012000
- Spipo11G0011900
- Spipo11G0012100
